EMBL GEMs Bartonella apis BBC0122: Glycerophospholipid metabolism
Organism: Bartonella apis BBC0122
116 reactions and 14 genes.
The model file names no subsystems; reactions are grouped by the subsystem or pathway that their identifiers have in BiGG, VMH, KEGG or MetaCyc, so a group may be only a fragment of its pathway.

1. 2-acyl-glycerophospho-ethanolamine acyltransferase (n-C12:0)
   2-Acyl-sn-glycero-3-phosphoethanolamine (n-C12:0) + ATP + Dodecanoate (n-C12:0) -> AMP + Phosphatidylethanolamine (didodecanoyl, n-C12:0) + Diphosphate  (cytosol)
   Genes: WP_077990648.1

2. 2-acyl-glycerophospho-ethanolamine acyltransferase (n-C14:0)
   2-Acyl-sn-glycero-3-phosphoethanolamine (n-C14:0) + ATP + Tetradecanoate (n-C14:0) -> AMP + Phosphatidylethanolamine (ditetradecanoyl, n-C14:0) + Diphosphate  (cytosol)
   Genes: WP_077990648.1

3. 2-acyl-glycerophospho-ethanolamine acyltransferase (n-C14:1)
   2-Acyl-sn-glycero-3-phosphoethanolamine (n-C14:1) + ATP + Tetradecenoate (n-C14:1) -> AMP + Phosphatidylethanolamine (ditetradec-7-enoyl, n-C14:1) + Diphosphate  (cytosol)
   Genes: WP_077990648.1

4. 2-acyl-glycerophospho-ethanolamine acyltransferase (n-C16:0), EC 2.3.1.40
   2-Acyl-sn-glycero-3-phosphoethanolamine (n-C16:0) + ATP + Hexadecanoate (n-C16:0) -> AMP + Phosphatidylethanolamine (dihexadecanoyl, n-C16:0) + Diphosphate  (cytosol)
   Genes: WP_077990648.1

5. 2-acyl-glycerophospho-ethanolamine acyltransferase (n-C18:0), EC 2.3.1.40
   2-Acyl-sn-glycero-3-phosphoethanolamine (n-C18:0) + ATP + Octadecanoate (n-C18:0) -> AMP + Phosphatidylethanolamine (dioctadecanoyl, n-C18:0) + Diphosphate  (cytosol)
   Genes: WP_077990648.1

6. 2-acyl-glycerophospho-glycerol acyltransferase (n-C12:0)
   2-Acyl-sn-glycero-3-phosphoglycerol (n-C12:0) + ATP + Dodecanoate (n-C12:0) -> AMP + Phosphatidylglycerol (didodecanoyl, n-C12:0) + Diphosphate  (cytosol)
   Genes: WP_077990648.1

7. 2-acyl-glycerophospho-glycerol acyltransferase (n-C14:0)
   2-Acyl-sn-glycero-3-phosphoglycerol (n-C14:0) + ATP + Tetradecanoate (n-C14:0) -> AMP + Phosphatidylglycerol (ditetradecanoyl, n-C14:0) + Diphosphate  (cytosol)
   Genes: WP_077990648.1

8. Acyl-(acyl carrier protein):phosphate acyltransferase (C12:0)
   Dodecanoyl-ACP (n-C12:0ACP) + H+ + Phosphate -> Acyl carrier protein + Dodecanoly-phosphate (n-C12:0)  (cytosol)
   Genes: WP_077991964.1 or (WP_077991719.1 and WP_077991964.1)

9. Acyl-phosphate:glycerol-3-phosphate acyltransferase (C12:0)
   Dodecanoly-phosphate (n-C12:0) + Glycerol 3-phosphate -> 1-dodecanoyl-sn-glycerol 3-phosphate + H+ + Phosphate  (cytosol)
   Genes: WP_077992356.1

10. 1-tetradecanoyl-sn-glycerol 3-phosphate O-acyltransferase (n-C12:0), EC 2.3.1.51
   1-dodecanoyl-sn-glycerol 3-phosphate + Dodecanoyl-ACP (n-C12:0ACP) -> Acyl carrier protein + 1,2-didodecanoyl-sn-glycerol 3-phosphate  (cytosol)
   Genes: WP_077994249.1

11. CDP-diacylglycerol synthetase (n-C12:0), EC 2.7.7.41
   CTP + H+ + 1,2-didodecanoyl-sn-glycerol 3-phosphate -> CDP-1,2-didodecanoylglycerol + Diphosphate  (cytosol)
   Genes: WP_077991896.1

12. Phosphatidylglycerol synthase (n-C12:0), EC 2.7.8.5
   CDP-1,2-didodecanoylglycerol + Glycerol 3-phosphate -> CMP + H+ + Phosphatidylglycerophosphate (didodecanoyl, n-C12:0)  (cytosol)
   Genes: WP_077991759.1

13. Acyl-(acyl carrier protein):phosphate acyltransferase (C14:0)
   H+ + Myristoyl-ACP (n-C14:0ACP) + Phosphate -> Acyl carrier protein + Tetradecanoyl-phosphate (n-C14:0)  (cytosol)
   Genes: WP_077991964.1 or (WP_077991719.1 and WP_077991964.1)

14. Acyl-phosphate:glycerol-3-phosphate acyltransferase (C14:0)
   Glycerol 3-phosphate + Tetradecanoyl-phosphate (n-C14:0) -> 1-tetradecanoyl-sn-glycerol 3-phosphate + H+ + Phosphate  (cytosol)
   Genes: WP_077992356.1

15. 1-tetradecanoyl-sn-glycerol 3-phosphate O-acyltransferase (n-C14:0), EC 2.3.1.51
   1-tetradecanoyl-sn-glycerol 3-phosphate + Myristoyl-ACP (n-C14:0ACP) -> Acyl carrier protein + 1,2-ditetradecanoyl-sn-glycerol 3-phosphate  (cytosol)
   Genes: WP_077994249.1

16. CDP-diacylglycerol synthetase (n-C14:0), EC 2.7.7.41
   CTP + H+ + 1,2-ditetradecanoyl-sn-glycerol 3-phosphate -> CDP-1,2-ditetradecanoylglycerol + Diphosphate  (cytosol)
   Genes: WP_077991896.1

17. Phosphatidylglycerol synthase (n-C14:0)
   CDP-1,2-ditetradecanoylglycerol + Glycerol 3-phosphate -> CMP + H+ + Phosphatidylglycerophosphate (ditetradecanoyl, n-C14:0)  (cytosol)
   Genes: WP_077991759.1

18. Acyl-(acyl carrier protein):phosphate acyltransferase (C14:1)
   H+ + Phosphate + Cis-tetradec-7-enoyl-[acyl-carrier protein] (n-C14:1) -> Acyl carrier protein + Tetradecanoyl-phosphate (n-C14:1)  (cytosol)
   Genes: WP_077991964.1 or (WP_077991719.1 and WP_077991964.1)

19. Acyl-phosphate:glycerol-3-phosphate acyltransferase (C14:1)
   Glycerol 3-phosphate + Tetradecanoyl-phosphate (n-C14:1) -> 1-tetradec-7-enoyl-sn-glycerol 3-phosphate + H+ + Phosphate  (cytosol)
   Genes: WP_077992356.1

20. 1-tetradec-7-enoyl-sn-glycerol 3-phosphate O-acyltransferase (n-C14:1), EC 2.3.1.51
   1-tetradec-7-enoyl-sn-glycerol 3-phosphate + Cis-tetradec-7-enoyl-[acyl-carrier protein] (n-C14:1) -> Acyl carrier protein + 1,2-ditetradec-7-enoyl-sn-glycerol 3-phosphate  (cytosol)
   Genes: WP_077994249.1

21. CDP-diacylglycerol synthetase (n-C14:1), EC 2.7.7.41
   CTP + H+ + 1,2-ditetradec-7-enoyl-sn-glycerol 3-phosphate -> CDP-1,2-ditetradec-7-enoylglycerol + Diphosphate  (cytosol)
   Genes: WP_077991896.1

22. Phosphatidylglycerol synthase (n-C14:1)
   CDP-1,2-ditetradec-7-enoylglycerol + Glycerol 3-phosphate -> CMP + H+ + Phosphatidylglycerophosphate (ditetradec-7-enoyl, n-C14:1)  (cytosol)
   Genes: WP_077991759.1

23. Phosphatidylglycerol phosphate phosphatase (n-C14:1)
   H2O + Phosphatidylglycerophosphate (ditetradec-7-enoyl, n-C14:1) -> Phosphatidylglycerol (ditetradec-7-enoyl, n-C14:1) + Phosphate  (cytosol)

24. Phosphatidate phosphatase (n-C14:1)
   H2O + 1,2-ditetradec-7-enoyl-sn-glycerol 3-phosphate -> 1,2-Diacyl-sn-glycerol (ditetradec-7-enoyl, n-C14:1) + Phosphate  (cytosol)

25. Diacylglycerol kinase (n-C14:1)
   1,2-Diacyl-sn-glycerol (ditetradec-7-enoyl, n-C14:1) + ATP -> ADP + H+ + 1,2-ditetradec-7-enoyl-sn-glycerol 3-phosphate  (cytosol)
   Genes: WP_077994532.1

26. Acyl-(acyl carrier protein):phosphate acyltransferase (C16:0)
   H+ + Palmitoyl-ACP (n-C16:0ACP) + Phosphate -> Acyl carrier protein + Hexadecanoyl-phosphate (n-C16:0)  (cytosol)
   Genes: WP_077991964.1 or (WP_077991719.1 and WP_077991964.1)

27. Acyl-phosphate:glycerol-3-phosphate acyltransferase (C16:0)
   Glycerol 3-phosphate + Hexadecanoyl-phosphate (n-C16:0) -> 1-hexadecanoyl-sn-glycerol 3-phosphate + H+ + Phosphate  (cytosol)
   Genes: WP_077992356.1

28. 1-hexadecanoyl-sn-glycerol 3-phosphate O-acyltransferase (n-C16:0), EC 2.3.1.51
   1-hexadecanoyl-sn-glycerol 3-phosphate + Palmitoyl-ACP (n-C16:0ACP) -> Acyl carrier protein + 1,2-dihexadecanoyl-sn-glycerol 3-phosphate  (cytosol)
   Genes: WP_077994249.1

29. CDP-diacylglycerol synthetase (n-C16:0), EC 2.7.7.41
   CTP + H+ + 1,2-dihexadecanoyl-sn-glycerol 3-phosphate -> CDP-1,2-dihexadecanoylglycerol + Diphosphate  (cytosol)
   Genes: WP_077991896.1

30. CDPPT160
   CDP-1,2-dihexadecanoylglycerol + Myo-Inositol -> CMP + H+ + Phosphatidyl 1D myo inositol  (cytosol)

31. Phosphatidylglycerol synthase (n-C16:0), EC 2.7.8.5
   CDP-1,2-dihexadecanoylglycerol + Glycerol 3-phosphate -> CMP + H+ + Phosphatidylglycerophosphate (dihexadecanoyl, n-C16:0)  (cytosol)
   Genes: WP_077991759.1

32. Phosphatidylglycerol phosphate phosphatase (n-C16:0), EC 3.1.3.27
   H2O + Phosphatidylglycerophosphate (dihexadecanoyl, n-C16:0) -> Phosphatidylglycerol (dihexadecanoyl, n-C16:0) + Phosphate  (cytosol)

33. Phosphatidylserine syntase (n-C16:0), EC 2.7.8.8
   CDP-1,2-dihexadecanoylglycerol + L-Serine -> CMP + H+ + Phosphatidylserine (dihexadecanoyl, n-C16:0)  (cytosol)
   Genes: WP_077991697.1

34. Phosphatidylserine decarboxylase (n-C16:0), EC 4.1.1.65
   H+ + Phosphatidylserine (dihexadecanoyl, n-C16:0) -> CO2 + Phosphatidylethanolamine (dihexadecanoyl, n-C16:0)  (cytosol)
   Genes: WP_077991696.1

35. Acyl-(acyl carrier protein):phosphate acyltransferase (C16:1)
   H+ + Cis-hexadec-9-enoyl-[acyl-carrier protein] (n-C16:1) + Phosphate -> Acyl carrier protein + Hexadecanoyl-phosphate (n-C16:1)  (cytosol)
   Genes: WP_077991964.1 or (WP_077991719.1 and WP_077991964.1)

36. Acyl-phosphate:glycerol-3-phosphate acyltransferase (C16:1)
   Glycerol 3-phosphate + Hexadecanoyl-phosphate (n-C16:1) -> 1-hexadec-9-enoyl-sn-glycerol 3-phosphate + H+ + Phosphate  (cytosol)
   Genes: WP_077992356.1

37. 1-hexadec-7-enoyl-sn-glycerol 3-phosphate O-acyltransferase (n-C16:1), EC 2.3.1.51
   1-hexadec-9-enoyl-sn-glycerol 3-phosphate + Cis-hexadec-9-enoyl-[acyl-carrier protein] (n-C16:1) -> Acyl carrier protein + 1,2-dihexadec-9-enoyl-sn-glycerol 3-phosphate  (cytosol)
   Genes: WP_077994249.1

38. CDP-diacylglycerol synthetase (n-C16:1), EC 2.7.7.41
   CTP + H+ + 1,2-dihexadec-9-enoyl-sn-glycerol 3-phosphate -> CDP-1,2-dihexadec-9-enoylglycerol + Diphosphate  (cytosol)
   Genes: WP_077991896.1

39. Phosphatidylglycerol synthase (n-C16:1), EC 2.7.8.5
   CDP-1,2-dihexadec-9-enoylglycerol + Glycerol 3-phosphate -> CMP + H+ + Phosphatidylglycerophosphate (dihexadec-9-enoyl, n-C16:1)  (cytosol)
   Genes: WP_077991759.1

40. Phosphatidylglycerol phosphate phosphatase (n-C16:1), EC 3.1.3.27
   H2O + Phosphatidylglycerophosphate (dihexadec-9-enoyl, n-C16:1) -> Phosphatidylglycerol (dihexadec-9-enoyl, n-C16:1) + Phosphate  (cytosol)

41. Phosphatidylserine syntase (n-C16:1), EC 2.7.8.8
   CDP-1,2-dihexadec-9-enoylglycerol + L-Serine -> CMP + H+ + Phosphatidylserine (dihexadec-9-enoyl, n-C16:1)  (cytosol)

42. Phosphatidylserine decarboxylase (n-C16:1), EC 4.1.1.65
   H+ + Phosphatidylserine (dihexadec-9-enoyl, n-C16:1) -> CO2 + Phosphatidylethanolamine (dihexadec-9enoyl, n-C16:1)  (cytosol)
   Genes: WP_077991696.1

43. Acyl-(acyl carrier protein):phosphate acyltransferase (C18:0)
   H+ + Octadecanoyl-ACP (n-C18:0ACP) + Phosphate -> Acyl carrier protein + Octadecanoyl-phosphate (n-C18:0)  (cytosol)
   Genes: WP_077991964.1 or (WP_077991719.1 and WP_077991964.1)

44. Acyl-phosphate:glycerol-3-phosphate acyltransferase (C18:0)
   Glycerol 3-phosphate + Octadecanoyl-phosphate (n-C18:0) -> 1-octadecanoyl-sn-glycerol 3-phosphate + H+ + Phosphate  (cytosol)
   Genes: WP_077992356.1

45. 1-octadecanoyl-sn-glycerol 3-phosphate O-acyltransferase (n-C18:0), EC 2.3.1.51
   1-octadecanoyl-sn-glycerol 3-phosphate + Octadecanoyl-ACP (n-C18:0ACP) -> Acyl carrier protein + 1,2-dioctadecanoyl-sn-glycerol 3-phosphate  (cytosol)
   Genes: WP_077994249.1

46. CDP-diacylglycerol synthetase (n-C18:0), EC 2.7.7.41
   CTP + H+ + 1,2-dioctadecanoyl-sn-glycerol 3-phosphate -> CDP-1,2-dioctadecanoylglycerol + Diphosphate  (cytosol)
   Genes: WP_077991896.1

47. Phosphatidylglycerol synthase (n-C18:0), EC 2.7.8.5
   CDP-1,2-dioctadecanoylglycerol + Glycerol 3-phosphate -> CMP + H+ + Phosphatidylglycerophosphate (dioctadecanoyl, n-C18:0)  (cytosol)
   Genes: WP_077991759.1

48. Phosphatidylglycerol phosphate phosphatase (n-C18:0), EC 3.1.3.27
   H2O + Phosphatidylglycerophosphate (dioctadecanoyl, n-C18:0) -> Phosphatidylglycerol (dioctadecanoyl, n-C18:0) + Phosphate  (cytosol)

49. Phosphatidylserine syntase (n-C18:0), EC 2.7.8.8
   CDP-1,2-dioctadecanoylglycerol + L-Serine -> CMP + H+ + Phosphatidylserine (dioctadecanoyl, n-C18:0)  (cytosol)
   Genes: WP_077991697.1

50. Phosphatidylserine decarboxylase (n-C18:0), EC 4.1.1.65
   H+ + Phosphatidylserine (dioctadecanoyl, n-C18:0) -> CO2 + Phosphatidylethanolamine (dioctadecanoyl, n-C18:0)  (cytosol)
   Genes: WP_077991696.1

51. Acyl-(acyl carrier protein):phosphate acyltransferase (C18:1)
   H+ + Cis-octadec-11-enoyl-[acyl-carrier protein] (n-C18:1) + Phosphate -> Acyl carrier protein + Octadecanoyl-phosphate (n-C18:1)  (cytosol)
   Genes: WP_077991964.1 or (WP_077991719.1 and WP_077991964.1)

52. Acyl-phosphate:glycerol-3-phosphate acyltransferase (C18:1)
   Glycerol 3-phosphate + Octadecanoyl-phosphate (n-C18:1) -> 1-octadec-11-enoyl-sn-glycerol 3-phosphate + H+ + Phosphate  (cytosol)
   Genes: WP_077992356.1

53. 1-octadec-7-enoyl-sn-glycerol 3-phosphate O-acyltransferase (n-C18:1), EC 2.3.1.51
   1-octadec-11-enoyl-sn-glycerol 3-phosphate + Cis-octadec-11-enoyl-[acyl-carrier protein] (n-C18:1) -> Acyl carrier protein + 1,2-dioctadec-11-enoyl-sn-glycerol 3-phosphate  (cytosol)
   Genes: WP_077994249.1

54. CDP-diacylglycerol synthetase (n-C18:1), EC 2.7.7.41
   CTP + H+ + 1,2-dioctadec-11-enoyl-sn-glycerol 3-phosphate -> CDP-1,2-dioctadec-11-enoylglycerol + Diphosphate  (cytosol)
   Genes: WP_077991896.1

55. Phosphatidylglycerol synthase (n-C18:1), EC 2.7.8.5
   CDP-1,2-dioctadec-11-enoylglycerol + Glycerol 3-phosphate -> CMP + H+ + Phosphatidylglycerophosphate (dioctadec-11-enoyl, n-C18:1)  (cytosol)
   Genes: WP_077991759.1

56. Phosphatidylglycerol phosphate phosphatase (n-C18:1), EC 3.1.3.27
   H2O + Phosphatidylglycerophosphate (dioctadec-11-enoyl, n-C18:1) -> Phosphatidylglycerol (dioctadec-11-enoyl, n-C18:1) + Phosphate  (cytosol)

57. Phosphatidylserine syntase (n-C18:1), EC 2.7.8.8
   CDP-1,2-dioctadec-11-enoylglycerol + L-Serine -> CMP + H+ + Phosphatidylserine (dioctadec-11-enoyl, n-C18:1)  (cytosol)

58. Phosphatidylserine decarboxylase (n-C18:1), EC 4.1.1.65
   H+ + Phosphatidylserine (dioctadec-11-enoyl, n-C18:1) -> CO2 + Phosphatidylethanolamine (dioctadec-11-enoyl, n-C18:1)  (cytosol)
   Genes: WP_077991696.1

59. Diacylglycerol kinase (n-C12:0)
   1,2-Diacyl-sn-glycerol (didodecanoyl, n-C12:0) + ATP -> ADP + H+ + 1,2-didodecanoyl-sn-glycerol 3-phosphate  (cytosol)
   Genes: WP_077994532.1

60. Diacylglycerol kinase (n-C14:0)
   1,2-Diacyl-sn-glycerol (ditetradecanoyl, n-C14:0) + ATP -> ADP + H+ + 1,2-ditetradecanoyl-sn-glycerol 3-phosphate  (cytosol)
   Genes: WP_077994532.1

61. Diacylglycerol kinase (n-C16:0), EC 2.7.1.107
   1,2-Diacyl-sn-glycerol (dihexadecanoyl, n-C16:0) + ATP -> ADP + H+ + 1,2-dihexadecanoyl-sn-glycerol 3-phosphate  (cytosol)
   Genes: WP_077994532.1

62. Diacylglycerol kinase (n-C16:1)
   1,2-Diacyl-sn-glycerol (dihexadec-9-enoyl, n-C16:1) + ATP -> ADP + H+ + 1,2-dihexadec-9-enoyl-sn-glycerol 3-phosphate  (cytosol)
   Genes: WP_077994532.1

63. Diacylglycerol kinase (n-C18:0)
   1,2-Diacyl-sn-glycerol (dioctadecanoyl, n-C18:0) + ATP -> ADP + H+ + 1,2-dioctadecanoyl-sn-glycerol 3-phosphate  (cytosol)
   Genes: WP_077994532.1

64. Diacylglycerol kinase (n-C18:1)
   1,2-Diacyl-sn-glycerol (dioctadec-11-enoyl, n-C18:1) + ATP -> ADP + H+ + 1,2-dioctadec-11-enoyl-sn-glycerol 3-phosphate  (cytosol)
   Genes: WP_077994532.1

65. Phosphatidylglycerol phosphate phosphatase (periplasm, n-C14:0), EC 3.1.3.27
   H2O + Phosphatidylglycerophosphate (didodecanoyl, n-C12:0) -> Phosphatidylglycerol (didodecanoyl, n-C12:0) + Phosphate  (periplasm)

66. Cardiolipin synthase (periplasmic, n-C12:0)
   2 Phosphatidylglycerol (didodecanoyl, n-C12:0) <-> Cardiolipin (tetradodecanoyl, n-C12:0) + Glycerol  (periplasm)
   Genes: WP_077990498.1 or WP_077991189.1

67. Cardiolipin hydrolase (periplasm, n-C12:0)
   Cardiolipin (tetradodecanoyl, n-C12:0) + H2O -> H+ + 1,2-didodecanoyl-sn-glycerol 3-phosphate + Phosphatidylglycerol (didodecanoyl, n-C12:0)  (periplasm)

68. Phosphatidate phosphatase (periplasmic, n-C12:0)
   H2O + 1,2-didodecanoyl-sn-glycerol 3-phosphate -> 1,2-Diacyl-sn-glycerol (didodecanoyl, n-C12:0) + Phosphate  (periplasm)

69. Phospholipase A2 (phosphatidate, n-C12:0) (periplasm), EC 3.1.1.4
   H2O + 1,2-didodecanoyl-sn-glycerol 3-phosphate -> 1-dodecanoyl-sn-glycerol 3-phosphate + Dodecanoate (n-C12:0) + H+  (periplasm)

70. Lysophospholipase L1 (2-acylglycerophosphotidate, n-C12:0) (periplasm), EC 3.1.1.5
   1-dodecanoyl-sn-glycerol 3-phosphate + H2O -> Dodecanoate (n-C12:0) + Glycerol 3-phosphate + H+  (periplasm)
   Genes: WP_077990505.1

71. Phospholipase A1 (phosphatidylglycerol, n-C12:0) (periplasm)
   H2O + Phosphatidylglycerol (didodecanoyl, n-C12:0) -> 2-Acyl-sn-glycero-3-phosphoglycerol (n-C12:0) + Dodecanoate (n-C12:0) + H+  (periplasm)

72. Cardiolipin synthase (periplasmic, n-C14:0)
   2 Phosphatidylglycerol (ditetradecanoyl, n-C14:0) <-> Cardiolipin (tetratetradecanoyl, n-C14:0) + Glycerol  (periplasm)
   Genes: WP_077990498.1 or WP_077991189.1

73. Cardiolipin hydrolase (periplasm, n-C14:0)
   Cardiolipin (tetratetradecanoyl, n-C14:0) + H2O -> H+ + 1,2-ditetradecanoyl-sn-glycerol 3-phosphate + Phosphatidylglycerol (ditetradecanoyl, n-C14:0)  (periplasm)

74. Phosphatidate phosphatase (periplasmic, n-C14:0)
   H2O + 1,2-ditetradecanoyl-sn-glycerol 3-phosphate -> 1,2-Diacyl-sn-glycerol (ditetradecanoyl, n-C14:0) + Phosphate  (periplasm)

75. Phospholipase A2 (phosphatidate, n-C14:0) (periplasm), EC 3.1.1.4
   H2O + 1,2-ditetradecanoyl-sn-glycerol 3-phosphate -> 1-tetradecanoyl-sn-glycerol 3-phosphate + H+ + Tetradecanoate (n-C14:0)  (periplasm)

76. Lysophospholipase L1 (2-acylglycerophosphotidate, n-C14:0) (periplasm), EC 3.1.1.5
   1-tetradecanoyl-sn-glycerol 3-phosphate + H2O -> Glycerol 3-phosphate + H+ + Tetradecanoate (n-C14:0)  (periplasm)
   Genes: WP_077990505.1

77. Phospholipase A1 (phosphatidylglycerol, n-C14:0) (periplasm)
   H2O + Phosphatidylglycerol (ditetradecanoyl, n-C14:0) -> 2-Acyl-sn-glycero-3-phosphoglycerol (n-C14:0) + H+ + Tetradecanoate (n-C14:0)  (periplasm)

78. Cardiolipin synthase (periplasmic, n-C14:1)
   2 Phosphatidylglycerol (ditetradec-7-enoyl, n-C14:1) <-> Cardiolipin (tetratetradec-7-enoyl, n-C14:1) + Glycerol  (periplasm)
   Genes: WP_077990498.1 or WP_077991189.1

79. Cardiolipin hydrolase (periplasm, n-C14:1)
   Cardiolipin (tetratetradec-7-enoyl, n-C14:1) + H2O -> H+ + 1,2-ditetradec-7-enoyl-sn-glycerol 3-phosphate + Phosphatidylglycerol (ditetradec-7-enoyl, n-C14:1)  (periplasm)

80. Phospholipase A2 (phosphatidate, n-C14:1) (periplasm), EC 3.1.1.4
   H2O + 1,2-ditetradec-7-enoyl-sn-glycerol 3-phosphate -> 1-tetradec-7-enoyl-sn-glycerol 3-phosphate + H+ + Tetradecenoate (n-C14:1)  (periplasm)

81. Lysophospholipase L1 (2-acylglycerophosphotidate, n-C14:1) (periplasm), EC 3.1.1.5
   1-tetradec-7-enoyl-sn-glycerol 3-phosphate + H2O -> Glycerol 3-phosphate + H+ + Tetradecenoate (n-C14:1)  (periplasm)
   Genes: WP_077990505.1

82. Cardiolipin synthase (periplasmic, n-C16:0)
   2 Phosphatidylglycerol (dihexadecanoyl, n-C16:0) <-> Cardiolipin (tetrahexadecanoyl, n-C16:0) + Glycerol  (periplasm)
   Genes: WP_077990498.1 or WP_077991189.1

83. Cardiolipin hydrolase (periplasm, n-C16:0)
   Cardiolipin (tetrahexadecanoyl, n-C16:0) + H2O -> H+ + 1,2-dihexadecanoyl-sn-glycerol 3-phosphate + Phosphatidylglycerol (dihexadecanoyl, n-C16:0)  (periplasm)

84. Phospholipase A2 (phosphatidate, n-C16:0) (periplasm), EC 3.1.1.4
   H2O + 1,2-dihexadecanoyl-sn-glycerol 3-phosphate -> 1-hexadecanoyl-sn-glycerol 3-phosphate + H+ + Hexadecanoate (n-C16:0)  (periplasm)

85. Lysophospholipase L1 (2-acylglycerophosphotidate, n-C16:0) (periplasm), EC 3.1.1.5
   1-hexadecanoyl-sn-glycerol 3-phosphate + H2O -> Glycerol 3-phosphate + H+ + Hexadecanoate (n-C16:0)  (periplasm)
   Genes: WP_077990505.1

86. Cardiolipin synthase (periplasmic, n-C16:1)
   2 Phosphatidylglycerol (dihexadec-9-enoyl, n-C16:1) <-> Cardiolipin (tetrahexadec-9-enoyl, n-C16:1) + Glycerol  (periplasm)
   Genes: WP_077990498.1 or WP_077991189.1

87. Cardiolipin hydrolase (periplasm, n-C16:1)
   Cardiolipin (tetrahexadec-9-enoyl, n-C16:1) + H2O -> H+ + 1,2-dihexadec-9-enoyl-sn-glycerol 3-phosphate + Phosphatidylglycerol (dihexadec-9-enoyl, n-C16:1)  (periplasm)

88. Phosphatidate phosphatase (periplasmic, n-C16:1)
   H2O + 1,2-dihexadec-9-enoyl-sn-glycerol 3-phosphate -> 1,2-Diacyl-sn-glycerol (dihexadec-9-enoyl, n-C16:1) + Phosphate  (periplasm)

89. Phospholipase A2 (phosphatidate, n-C16:1) (periplasm)
   H2O + 1,2-dihexadec-9-enoyl-sn-glycerol 3-phosphate -> 1-hexadec-9-enoyl-sn-glycerol 3-phosphate + H+ + Hexadecenoate (n-C16:1)  (periplasm)

90. Lysophospholipase L1 (2-acylglycerophosphotidate, n-C16:1) (periplasm)
   1-hexadec-9-enoyl-sn-glycerol 3-phosphate + H2O -> Glycerol 3-phosphate + H+ + Hexadecenoate (n-C16:1)  (periplasm)
   Genes: WP_077990505.1

91. Cardiolipin synthase (periplasmic, n-C18:0)
   2 Phosphatidylglycerol (dioctadecanoyl, n-C18:0) <-> Cardiolipin (tetraoctadecanoyl, n-C18:0) + Glycerol  (periplasm)
   Genes: WP_077990498.1 or WP_077991189.1

92. Cardiolipin hydrolase (periplasm, n-C18:0)
   Cardiolipin (tetraoctadecanoyl, n-C18:0) + H2O -> H+ + 1,2-dioctadecanoyl-sn-glycerol 3-phosphate + Phosphatidylglycerol (dioctadecanoyl, n-C18:0)  (periplasm)

93. Phosphatidate phosphatase (periplasmic, n-C18:0)
   H2O + 1,2-dioctadecanoyl-sn-glycerol 3-phosphate -> 1,2-Diacyl-sn-glycerol (dioctadecanoyl, n-C18:0) + Phosphate  (periplasm)

94. Phospholipase A2 (phosphatidate, n-C18:0) (periplasm), EC 3.1.1.4
   H2O + 1,2-dioctadecanoyl-sn-glycerol 3-phosphate -> 1-octadecanoyl-sn-glycerol 3-phosphate + H+ + Octadecanoate (n-C18:0)  (periplasm)

95. Lysophospholipase L1 (2-acylglycerophosphotidate, n-C18:0) (periplasm), EC 3.1.1.5
   1-octadecanoyl-sn-glycerol 3-phosphate + H2O -> Glycerol 3-phosphate + H+ + Octadecanoate (n-C18:0)  (periplasm)
   Genes: WP_077990505.1

96. Cardiolipin synthase (periplasmic, n-C18:1)
   2 Phosphatidylglycerol (dioctadec-11-enoyl, n-C18:1) <-> Cardiolipin (tetraoctadec-11-enoyl, n-C18:1) + Glycerol  (periplasm)
   Genes: WP_077990498.1 or WP_077991189.1

97. Cardiolipin hydrolase (periplasm, n-C18:1)
   Cardiolipin (tetraoctadec-11-enoyl, n-C18:1) + H2O -> H+ + 1,2-dioctadec-11-enoyl-sn-glycerol 3-phosphate + Phosphatidylglycerol (dioctadec-11-enoyl, n-C18:1)  (periplasm)

98. Phosphatidate phosphatase (periplasmic, n-C18:1)
   H2O + 1,2-dioctadec-11-enoyl-sn-glycerol 3-phosphate -> 1,2-Diacyl-sn-glycerol (dioctadec-11-enoyl, n-C18:1) + Phosphate  (periplasm)

99. Phospholipase A2 (phosphatidate, n-C18:1) (periplasm)
   H2O + 1,2-dioctadec-11-enoyl-sn-glycerol 3-phosphate -> 1-octadec-11-enoyl-sn-glycerol 3-phosphate + H+ + Octadecenoate (n-C18:1)  (periplasm)

100. Lysophospholipase L1 (2-acylglycerophosphotidate, n-C18:1) (periplasm)
   1-octadec-11-enoyl-sn-glycerol 3-phosphate + H2O -> Glycerol 3-phosphate + H+ + Octadecenoate (n-C18:1)  (periplasm)
   Genes: WP_077990505.1

101. Phosphatidylglycerol phosphate phosphatase (periplasm, n-C14:0)
   H2O + Phosphatidylglycerophosphate (ditetradecanoyl, n-C14:0) -> Phosphatidylglycerol (ditetradecanoyl, n-C14:0) + Phosphate  (periplasm)

102. Phosphatidylglycerol phosphate phosphatase (periplasm, n-C14:1)
   H2O + Phosphatidylglycerophosphate (ditetradec-7-enoyl, n-C14:1) -> Phosphatidylglycerol (ditetradec-7-enoyl, n-C14:1) + Phosphate  (periplasm)

103. Phosphatidylglycerol phosphate phosphatase (periplasm, n-C16:0), EC 3.1.3.27
   H2O + Phosphatidylglycerophosphate (dihexadecanoyl, n-C16:0) -> Phosphatidylglycerol (dihexadecanoyl, n-C16:0) + Phosphate  (periplasm)

104. Phosphatidylglycerol phosphate phosphatase (periplasm, n-C16:1), EC 3.1.3.27
   H2O + Phosphatidylglycerophosphate (dihexadec-9-enoyl, n-C16:1) -> Phosphatidylglycerol (dihexadec-9-enoyl, n-C16:1) + Phosphate  (periplasm)

105. Phosphatidylglycerol phosphate phosphatase (periplasm, n-C18:0), EC 3.1.3.27
   H2O + Phosphatidylglycerophosphate (dioctadecanoyl, n-C18:0) -> Phosphatidylglycerol (dioctadecanoyl, n-C18:0) + Phosphate  (periplasm)

106. Phosphatidylglycerol phosphate phosphatase (periplasm, n-C18:1), EC 3.1.3.27
   H2O + Phosphatidylglycerophosphate (dioctadec-11-enoyl, n-C18:1) -> Phosphatidylglycerol (dioctadec-11-enoyl, n-C18:1) + Phosphate  (periplasm)

107. Phospholipase A1 (phosphatidylethanolamine, n-C12:0) (periplasm)
   H2O + Phosphatidylethanolamine (didodecanoyl, n-C12:0) -> 2-Acyl-sn-glycero-3-phosphoethanolamine (n-C12:0) + Dodecanoate (n-C12:0) + H+  (periplasm)

108. Phospholipase A1 (phosphatidylethanolamine, n-C14:0) (periplasm)
   H2O + Phosphatidylethanolamine (ditetradecanoyl, n-C14:0) -> 2-Acyl-sn-glycero-3-phosphoethanolamine (n-C14:0) + H+ + Tetradecanoate (n-C14:0)  (periplasm)

109. Phospholipase A1 (phosphatidylethanolamine, n-C14:1) (periplasm)
   H2O + Phosphatidylethanolamine (ditetradec-7-enoyl, n-C14:1) -> 2-Acyl-sn-glycero-3-phosphoethanolamine (n-C14:1) + H+ + Tetradecenoate (n-C14:1)  (periplasm)

110. Phospholipase A2 (phosphatidylethanolamine, n-C16:0) (periplasm)
   H2O + Phosphatidylethanolamine (dihexadecanoyl, n-C16:0) -> 1-Acyl-sn-glycero-3-phosphoethanolamine (n-C16:0) + H+ + Hexadecanoate (n-C16:0)  (periplasm)

111. Lysophospholipase L1 (2-acylglycerophosphoethanolamine, n-C16:0) (periplasm)
   1-Acyl-sn-glycero-3-phosphoethanolamine (n-C16:0) + H2O -> Sn-Glycero-3-phosphoethanolamine + H+ + Hexadecanoate (n-C16:0)  (periplasm)
   Genes: WP_077990505.1

112. Phospholipase A2 (phosphatidylethanolamine, n-C18:0) (periplasm)
   H2O + Phosphatidylethanolamine (dioctadecanoyl, n-C18:0) -> 1-Acyl-sn-glycero-3-phosphoethanolamine (n-C18:0) + H+ + Octadecanoate (n-C18:0)  (periplasm)

113. Lysophospholipase L1 (2-acylglycerophosphoethanolamine, n-C18:0) (periplasm)
   1-Acyl-sn-glycero-3-phosphoethanolamine (n-C18:0) + H2O -> Sn-Glycero-3-phosphoethanolamine + H+ + Octadecanoate (n-C18:0)  (periplasm)
   Genes: WP_077990505.1

114. Sulfite reductase
   5 H+ + 3 NADH + Sulfite -> 3 H2O + Hydrogen sulfide + 3 NAD+  (cytosol)

115. Glycerol-3-phosphate dehydrogenase (NAD), EC 1.1.1.94
   Glycerol 3-phosphate + NAD+ <-> Dihydroxyacetone phosphate + H+ + NADH  (cytosol)
   Genes: WP_077994208.1

116. Glycerol-3-phosphate dehydrogenase (NADP), EC 1.1.1.94
   Dihydroxyacetone phosphate + H+ + NADPH -> Glycerol 3-phosphate + NADP+  (cytosol)
   Genes: WP_077994208.1